Organism: Kalanchoe fedtschenkoi
Source: KfedtschenkoiCyc enzyme list, placed on PMN pathways by enzyme name (computationally predicted pathway/genome database)

Reactions in order:
1. L-glutamate + L-cysteine + ATP => γ-L-glutamyl-L-cysteine + ADP + phosphate + H+ (EC 6.3.2.2)
   no enzyme is linked to this step in the database
2. glycine + γ-L-glutamyl-L-cysteine + ATP => glutathione + ADP + phosphate + H+ (EC 6.3.2.3)
   enzyme: glutathione synthetase, encoded by Kaladp0098s0123

Genes (1): Kaladp0098s0123

The pathway described above is: glutathione biosynthesis

Identifier: GLUTATHIONESYN-PWY
Pathway class: Reductant Biosynthesis
Part of: γ-glutamyl cycle
Evidence in the reference record: experimental

Summary (from the reference record of this pathway):
General background: The tripeptide thiol glutathione (GSH; L-γ-glutamyl-L-cysteinylglycine) is ubiquitous in the vast majority of organisms. It is considered the most abundant low-molecular weight plant thiol reaching concentrations up to 2-3 mM in the cytoplasm [PMID 11489184]. In plants glutathione is linked to many processes, particularly to such involved in protection against a variety of environmental stresses [PMID 1530873]. Glutathione is an antioxidant that counteracts reactive oxygen species thus reducing oxidative stress. It is recognized as a major player in detoxifying xenobiotics [PMID 16665956] by forming less reactive or storage conjugates catalyzed by GHS S-transferases [PMID 15012285]. Glutathione has also been reported to detoxify air pollutants such as ozone and sulfur dioxide [PMID 16668420]. GHS is discussed as important storage form of reduced sulfur regulating inter-organ sulfur allocation and its biosynthesis seems to be coupled with the sulfate assimilation pathway (see sulfate reduction II (assimilatory)) [PMID 12481075]. Moreover, glutathione appears to act as signaling compound and its homeostasis is crucial for various pathways involved in cellular defense and sulfur metabolism [PMID 11997376]. Another main function of glutathione is to dispose supra-optimal concentrations of heavy metals such as cadmium that might affect enzyme functions and metabolic networks in plants. As a precursor for phytochelatin, the principal metal-binding agent in plants, glutathione is considered a vital component for the detoxification of heavy metals [PMID 16594069] [PMID 11402187]. About the pathway: The biosynthesis of glutathione is universally catalyzed in all organisms by two enzymes, glutamate-cysteine ligase [PMID 7937837] [PMID 15180996] regarded as the rate-limiting step of the pathway [PMID 1112810] and glutathione synthetase [PMID 8612643] [PMID 8914526] [PMID 15302873]. Those two steps comprise the conversion of L- glutamate, L-cysteine, glycine and 2 ATP to glutathione. The regulation of the plant enzymes is unlike those reported from other eucaryotes. For the glutamate-cysteine ligase a conformational change has been observed as means to modify enzyme activities in response to redox conditions. That differs from mammalian enzymes that regulate activity through a regulatory subunit of the enzyme [PMID 15180996].
